S-adenosyl-L-methionine biosynthesis in Haloplasma contractile SSD-17B

Class: Amino-acid biosynthesis. Proteins placed by automatic annotation (unreviewed entries).

Sub-pathway: S-adenosyl-L-methionine from L-methionine
Step 1 of 1: methionine adenosyltransferase (EC 2.5.1.6). Genes: metK (HLPCO_000130, U2FR67)
  L-methionine + ATP + H2O = S-adenosyl-L-methionine + phosphate + diphosphate [RHEA:21080]
